Organism: Blastochloris sulfoviridis. Proteins placed by automatic annotation (unreviewed entries).

Member: aconitate hydratase (EC 4.2.1.3); 2-methylisocitrate dehydratase (EC 4.2.1.99). Genes: acnB (F1193_11135, A0A5M6HVK1)
  citrate = D-threo-isocitrate [RHEA:10336]
  (2S,3R)-3-hydroxybutane-1,2,3-tricarboxylate = 2-methyl-cis-aconitate + H2O [RHEA:17941]
Member: methylisocitrate lyase (EC 4.1.3.30). Genes: prpB (F1193_05680, A0A5M6I3H5)
  (2S,3R)-3-hydroxybutane-1,2,3-tricarboxylate = pyruvate + succinate [RHEA:16809]

Pathway: propanoate degradation (organic acid metabolism) in Blastochloris sulfoviridis.
